S-adenosylmethioninamine biosynthesis in Methyloglobulus morosus KoM1

Class: Amine and polyamine biosynthesis. Proteins placed by automatic annotation (unreviewed entries).

Sub-pathway: S-adenosylmethioninamine from S-adenosyl-L-methionine
Step 1 of 1: adenosylmethionine decarboxylase (EC 4.1.1.50). Genes: speD (MGMO_31c00030, V5C8Y2)
  S-adenosyl-L-methionine + H(+) = S-adenosyl 3-(methylsulfanyl)propylamine + CO2 [RHEA:15981]
